Glycolipid desaturation

Organism: Arabidopsis lyrata
Source: Plant Reactome R-ALY-1119300

Inferred computationally, by protein orthology, from the curated rice pathway; names of forms and residue numbers follow that pathway's proteins.

Part of: Fatty acid and lipid metabolism

Steps, following the curated links (steps without a link are placed after those that make their inputs):

Reaction 1: 18:1-16:1-MGDG->18:2-16:1-MGDG
Equation: 18:1-16:1-MGDG → 18:2-16:1-MGDG
Location: cytosol
Catalyst: Omega-6-fatty acid desaturase, omega-6 fatty acid desaturase activity
Where:
  Omega-6-fatty acid desaturase = any of LOC9318834, LOC9303391
Leads to: step 2

Reaction 2: 18:2-16:1-MGDG->18:3-16:1-MGDG
Equation: 18:2-16:1-MGDG → 18:3-16:1-MGDG
Location: cytosol
Catalyst: Omega-3 fatty acid desaturase, omega-3 fatty acid desaturase activity (EC 1.14.99)
Where:
  Omega-3 fatty acid desaturase = any of Homologues of omega-3 fatty acid desaturase (LOC_OS07G49310.1), LOC9315309
  Homologues of omega-3 fatty acid desaturase (LOC_OS07G49310.1) = any of LOC9320901, LOC9307241
Leads to: step 3

Reaction 3: 18:3-16:1-MGDG->18:3-16:2-MGDG
Equation: 18:3-16:1-MGDG → 18:3-16:2-MGDG
Location: cytosol
Catalyst: Omega-6-fatty acid desaturase, omega-6 fatty acid desaturase activity
Leads to: step 8

Reaction 4: 18:2-16:1-MGDG->18:2-16:2-MGDG
Equation: 18:2-16:1-MGDG → 18:2-16:2-MGDG
Location: cytosol
Catalyst: Omega-6-fatty acid desaturase, omega-6 fatty acid desaturase activity
Leads to: step 9

Reaction 5: 18:1-16:1-MGDG->18:1-16:2-MGDG
Equation: 18:1-16:1-MGDG → 18:1-16:2-MGDG
Location: cytosol
Catalyst: Omega-6-fatty acid desaturase, omega-6 fatty acid desaturase activity
Leads to: step 10, step 6

Reaction 6: 18:1-16:2-MGDG->18:2-16:2-MGDG
Equation: 18:1-16:2-MGDG → 18:2-16:2-MGDG
Location: cytosol
Catalyst: Omega-6-fatty acid desaturase, omega-6 fatty acid desaturase activity
Leads to: step 9, step 7

Reaction 7: 18:2-16:2-MGDG->18:3-16:2-MGDG
Equation: 18:2-16:2-MGDG → 18:3-16:2-MGDG
Location: cytosol
Catalyst: Omega-3 fatty acid desaturase, omega-3 fatty acid desaturase activity (EC 1.14.99)
Leads to: step 8

Reaction 8: 18:3-16:2-MGDG->18:3-16:3-MGDG
Equation: 18:3-16:2-MGDG → 18:3-16:3-MGDG
Location: cytosol
Catalyst: Omega-3 fatty acid desaturase, omega-3 fatty acid desaturase activity (EC 1.14.99)

Reaction 9: 18:2-16:2-MGDG->18:2-16:3-MGDG
Equation: 18:2-16:2-MGDG → 18:2-16:3-MGDG
Location: cytosol
Catalyst: Omega-3 fatty acid desaturase, omega-3 fatty acid desaturase activity (EC 1.14.99)
Leads to: step 12

Reaction 10: 18:1-16:2-MGDG->18:1-16:3-MGDG
Equation: 18:1-16:2-MGDG → 18:1-16:3-MGDG
Location: cytosol
Catalyst: Omega-3 fatty acid desaturase, omega-3 fatty acid desaturase activity (EC 1.14.99)
Leads to: step 11

Reaction 11: 18:1-16:3-MGDG->18:2-16:3-MGDG
Equation: 18:1-16:3-MGDG → 18:2-16:3-MGDG
Location: cytosol
Catalyst: Omega-6-fatty acid desaturase, omega-6 fatty acid desaturase activity
Leads to: step 12

Reaction 12: 18:2-16:3-MGDG->18:3-16:3-MGDG
Equation: 18:2-16:3-MGDG → 18:3-16:3-MGDG
Location: cytosol
Catalyst: Omega-3 fatty acid desaturase, omega-3 fatty acid desaturase activity (EC 1.14.99)

Reaction 13: 18:1-16:0-MGDG->18:2-16:0-MGDG
Equation: 18:1-16:0-MGDG → 18:2-16:0-MGDG
Location: cytosol
Catalyst: Omega-6-fatty acid desaturase, omega-6 fatty acid desaturase activity
Leads to: step 14

Reaction 14: 18:2-16:0-MGDG->18:3-16:0-MGDG
Equation: 18:2-16:0-MGDG → 18:3-16:0-MGDG
Location: cytosol
Catalyst: Omega-3 fatty acid desaturase, omega-3 fatty acid desaturase activity (EC 1.14.99)

Reaction 15: 18:2-18:2-DGDG->18:3-18:2-DGDG
Equation: 18:2-18:2-DGDG → 18:3-18:2-DGDG
Location: cytosol
Catalyst: Omega-3 fatty acid desaturase, omega-3 fatty acid desaturase activity (EC 1.14.99)
Leads to: step 16

Reaction 16: 18:3-18:2-DGDG->18:3-18:3-DGDG
Equation: 18:3-18:2-DGDG → 18:3-18:3-DGDG
Location: cytosol
Catalyst: Omega-3 fatty acid desaturase, omega-3 fatty acid desaturase activity (EC 1.14.99)

Reaction 17: 18:2-18:2-DGDG->18:2-18:3-DGDG
Equation: 18:2-18:2-DGDG → 18:2-18:3-DGDG
Location: cytosol
Catalyst: Omega-3 fatty acid desaturase, omega-3 fatty acid desaturase activity (EC 1.14.99)
Leads to: step 18

Reaction 18: 18:2-18:3-DGDG->18:3-18:3-DGDG
Equation: 18:2-18:3-DGDG → 18:3-18:3-DGDG
Location: cytosol
Catalyst: Omega-3 fatty acid desaturase, omega-3 fatty acid desaturase activity (EC 1.14.99)

Reaction 19: 18:1-16:0-DGDG->18:2-16:0-DGDG
Equation: 18:1-16:0-DGDG → 18:2-16:0-DGDG
Location: cytosol
Catalyst: Omega-6-fatty acid desaturase, omega-6 fatty acid desaturase activity
Leads to: step 20

Reaction 20: 18:2-16:0-DGDG->18:3-16:0-DGDG
Equation: 18:2-16:0-DGDG → 18:3-16:0-DGDG
Location: cytosol
Catalyst: Omega-3 fatty acid desaturase, omega-3 fatty acid desaturase activity (EC 1.14.99)

Reaction 21: 18:2-18:2-MGDG->18:2-18:3-MGDG
Equation: 18:2-18:2-MGDG → 18:2-18:3-MGDG
Location: cytosol
Catalyst: Omega-3 fatty acid desaturase, omega-3 fatty acid desaturase activity (EC 1.14.99)
Leads to: step 22

Reaction 22: 18:2-18:3-MGDG->18:3-18:3-MGDG
Equation: 18:2-18:3-MGDG → 18:3-18:3-MGDG
Location: cytosol
Catalyst: Omega-3 fatty acid desaturase, omega-3 fatty acid desaturase activity (EC 1.14.99)

Reaction 23: 18:2-18:2-MGDG->18:3-18:2-MGDG
Equation: 18:2-18:2-MGDG → 18:3-18:2-MGDG
Location: cytosol
Catalyst: Omega-3 fatty acid desaturase, omega-3 fatty acid desaturase activity (EC 1.14.99)
Leads to: step 24

Reaction 24: 18:3-18:2-MGDG->18:3-18:3-MGDG
Equation: 18:3-18:2-MGDG → 18:3-18:3-MGDG
Location: cytosol
Catalyst: Omega-3 fatty acid desaturase, omega-3 fatty acid desaturase activity (EC 1.14.99)

Reaction 25: 16:0-18:2-DGDG->16:0-18:3-DGDG
Equation: 16:0-18:2-DGDG → 16:0-18:3-DGDG
Location: cytosol
Catalyst: Omega-3 fatty acid desaturase, omega-3 fatty acid desaturase activity (EC 1.14.99)

Participating genes (5): LOC9303391, LOC9307241, LOC9315309, LOC9318834, LOC9320901